glucosinolate biosynthesis from trihomomethionine

Organism: Zea mays CML247
Source: MaizeGDB_E2P2_CML247 E2P2 pathway table (computationally predicted pathway/genome database)

Identifier: PWYQT-4472
Pathway class: Glucosinolate Biosynthesis
Linked pathways: 7-(methylsulfanyl)-2-oxoheptanoate -> aliphatic glucosinolate biosynthesis, side chain elongation cycle
Evidence in the reference record: experimental
References: PMID 19483696, 20303821, 18799661

Summary (from the reference record of this pathway):
Glucosinolates are nitrogen and sulfur containing secondary metabolites found mainly in the order Capparales, which includes crop plants such as oilseed rape, and the model plant Arabidopsis of the Brassicaceae family. Glucosinolates play an important role in plant defense. They also give the typical sharp taste and odor to many members of the Brassicaceae family such as mustard. Glucosinolates are derived from amino acids including methionine, phenylalanine and tyrosine, or tryptophan and are grouped into aliphatic, aromatic, and indolic glucosinolates, respectively. Most of our knowledge on glucosinolate metabolism came from studies in Arabidopsis. Arabidopsis accumulates over 30 different glucosinolates, of which the majority are aliphatic glucosinolates derived from chain elongated methionine (range from homomethionine to hexahomomethionine) (compare aliphatic glucosinolate biosynthesis, side chain elongation cycle). The profile of these glucosinolates varies a lot among Arabidopsis ecotypes, a result of allelic variation of the genes involved in glucosinolate biosynthesis. The conversion of aldoxime to thiohydroximate in glucosinolate biosynthesis involves the incorporation of reduced sulfur. Cysteine was previously suggested to be the sulfur-donor. Recent evidence indicates, however, glutathione is more likely to be the sulfur-donating molecule [PMID 19483696].

Steps:
1. L-trihomomethionine + 2 dioxygen + 2 reduced [NADPH-hemoprotein reductase] => 3 H2O + CO2 + 2 oxidized [NADPH-hemoprotein reductase] + (E)-6-(methylthio)hexanaldoxime (EC 1.14.14; RXNQT-4310)
   no enzyme is linked to this step in the database
2. (E)-6-(methylthio)hexanaldoxime + dioxygen + a reduced [NADPH-hemoprotein reductase] => 1-aci-nitro-6-(methylsulfanyl)hexane + H2O + an oxidized [NADPH-hemoprotein reductase] (RXN-11416)
   no enzyme is linked to this step in the database
3. 1-aci-nitro-6-(methylsulfanyl)hexane + glutathione => (E)-1-(glutathion-S-yl)-N-hydroxy-ω-(methylsulfanyl)hexan-1-imine + H2O (RXN-11424; spontaneous)
4. (E)-1-(glutathion-S-yl)-N-hydroxy-ω-(methylsulfanyl)hexan-1-imine + H2O => (E)-1-(L-cysteinylglycin-S-yl)-N-hydroxy-ω-(methylsulfanyl)hexan-1-imine + L-glutamate (EC 3.4.19.16; RXN-11432)
   enzyme: glucosinolate gamma-glutamyl hydrolase, encoded by Zm00023ab055260, Zm00023ab102810, Zm00023ab192680, Zm00023ab212600, Zm00023ab223230, Zm00023ab240580
5. (E)-1-(L-cysteinylglycin-S-yl)-N-hydroxy-ω-(methylsulfanyl)hexan-1-imine + H2O => 6-(methylthio)hexyl-thiohydroximate + L-seryl-glycine (EC 4.4.1; RXN-11440)
   no enzyme is linked to this step in the database
6. UDP-α-D-glucose + 6-(methylthio)hexyl-thiohydroximate => H+ + 5-(methylthio)pentyldesulfoglucosinolate + UDP (EC 2.4.1.195; RXNQT-4325)
   no enzyme is linked to this step in the database
7. 5-(methylthio)pentyldesulfoglucosinolate + 3'-phosphoadenylyl-sulfate => adenosine 3',5'-bisphosphate + H+ + 5-(methylthio)pentyl-glucosinolate (EC 2.8.2; RXNQT-4330)
   enzyme: enzyme, encoded by Zm00023ab054980
8. 5-(methylthio)pentyl-glucosinolate + dioxygen + NADPH + H+ => 5-(methylsulfinyl)pentyl-glucosinolate + H2O + NADP+ (EC 1.14.13.237; RXNQT-4335)
   enzyme: aliphatic glucosinolate S-oxygenase, encoded by Zm00023ab000770, Zm00023ab023850, Zm00023ab307080, Zm00023ab307090, Zm00023ab307100
9. 5-(methylsulfinyl)pentyl-glucosinolate + dioxygen => 4-pentenylglucosinolate + methanesulfonate + H+ (EC 1.14.11; RXNQT-4344)
   no enzyme is linked to this step in the database

Genes (12): Zm00023ab055260, Zm00023ab102810, Zm00023ab192680, Zm00023ab212600, Zm00023ab223230, Zm00023ab240580, Zm00023ab054980, Zm00023ab000770, Zm00023ab023850, Zm00023ab307080, Zm00023ab307090, Zm00023ab307100
